One subsystem of EMBL GEMs Xenorhabdus cabanillasii JM26, a genome-scale metabolic model of Xenorhabdus cabanillasii JM26: 3 reactions and 3 genes.
The model file names no subsystems; reactions are grouped by the subsystem or pathway that their identifiers have in BiGG, VMH, KEGG or MetaCyc, so a group may be only a fragment of its pathway.

1. Acyl-CoA dehydrogenase (butanoyl-CoA), EC 1.3.99.2
   Crotonoyl-CoA + H+ + Nicotinamide adenine dinucleotide - reduced → Butanoyl-CoA + Nicotinamide adenine dinucleotide  (cytosol)
   Genes: WP_038260987.1

2. Acyl-CoA dehydrogenase (hexanoyl-CoA), EC 1.3.1.44
   H+ + Trans-Hex-2-enoyl-CoA + Nicotinamide adenine dinucleotide - reduced → Hexanoyl-CoA (n-C6:0CoA) + Nicotinamide adenine dinucleotide  (cytosol)
   Genes: WP_038263281.1

3. Fatty acid  CoA ligase  tetradecanoate
   ATP + Coenzyme A + Tetradecanoate (n-C14:0) → AMP + Diphosphate + Tetradecanoyl-CoA (n-C14:0CoA)  (cytosol)
   Genes: WP_038269205.1

Subsystem: Fatty Acid Degradation